Glyoxylate cycle in Streptomyces asoensis

Class: Carbohydrate metabolism. Proteins placed by automatic annotation (unreviewed entries).

Sub-pathway: (S)-malate from isocitrate
Step 2 of 2: malate synthase (EC 2.3.3.9). Genes: G9272_35620 (A0A6M4X000)
  glyoxylate + acetyl-CoA + H2O = (S)-malate + CoA + H(+) [RHEA:18181]
